Organism: Pseudozyma hubeiensis SY62. Proteins placed by automatic annotation (unreviewed entries).

Other members. Genes: PHSY_001434 (R9NYZ0)

Pathway: protoheme biosynthesis (porphyrin-containing compound metabolism) in Pseudozyma hubeiensis SY62.
